Galactose metabolism in Sterolibacterium denitrificans

Class: Carbohydrate metabolism. Proteins placed by automatic annotation (unreviewed entries).

Member: UDP-glucose 4-epimerase (EC 5.1.3.2). Genes: galE (SDENCHOL_20254, A0A7Z7MVS9)
  UDP-alpha-D-glucose = UDP-alpha-D-galactose [RHEA:22168]
